Fatty acid activation in Geothrix fermentans DSM 14018
Subsystem of EMBL GEMs Geothrix fermentans DSM 14018, a genome-scale metabolic model of Geothrix fermentans DSM 14018. It holds 3 reactions and 3 genes.
The model file names no subsystems; reactions are grouped by the subsystem or pathway that their identifiers have in BiGG, VMH, KEGG or MetaCyc, so a group may be only a fragment of its pathway.

1. Fatty acid  CoA ligase  hexadecanoate, EC 6.2.1.3
   ATP + CoA + Hexadecanoate (n-C16:0) → AMP + Palmitoyl-CoA (n-C16:0CoA) + Diphosphate  (cytosol)
   Genes: WP_026852276.1 or WP_084511768.1 or WP_084512638.1

2. Fatty acid  CoA ligase  hexadecenoate
   ATP + CoA + Hexadecenoate (n-C16:1) → AMP + Hexadecenoyl-CoA (n-C16:1CoA) + Diphosphate  (cytosol)
   Genes: WP_026852276.1

3. Fatty acid  CoA ligase  octadecenoate
   ATP + CoA + Octadecenoate (n-C18:1) → AMP + Octadecenoyl-CoA (n-C18:1CoA) + Diphosphate  (cytosol)
   Genes: WP_026852276.1

Genes: WP_026852276.1, WP_084511768.1, WP_084512638.1